L-histidine biosynthesis in Pedobacter ginsengisoli

Class: Amino-acid biosynthesis. Proteins placed by automatic annotation (unreviewed entries).

Sub-pathway: L-histidine from 5-phospho-alpha-D-ribose 1-diphosphate
Step 1 of 9: ATP phosphoribosyltransferase (EC 2.4.2.17). Genes: hisG (CPT03_12380, A0A2D1U6H4)
  1-(5-phospho-beta-D-ribosyl)-ATP + diphosphate = 5-phospho-alpha-D-ribose 1-diphosphate + ATP [RHEA:18473]
Step 3 of 9: phosphoribosyl-AMP cyclohydrolase (EC 3.5.4.19); phosphoribosyl-ATP diphosphatase (EC 3.6.1.31). Genes: hisI (CPT03_12415, A0A2D1U6I3)
  1-(5-phospho-beta-D-ribosyl)-5'-AMP + H2O = 1-(5-phospho-beta-D-ribosyl)-5-[(5-phospho-beta-D-ribosylamino)methylideneamino]imidazole-4-carboxamide [RHEA:20049]
  1-(5-phospho-beta-D-ribosyl)-ATP + H2O = 1-(5-phospho-beta-D-ribosyl)-5'-AMP + diphosphate + H(+) [RHEA:22828]
Step 4 of 9: 1-(5-phosphoribosyl)-5-[(5-phosphoribosylamino)methylideneamino]imidazole-4-carboxamide isomerase (EC 5.3.1.16). Genes: hisA (CPT03_12405, A0A2D1U6N8)
  1-(5-phospho-beta-D-ribosyl)-5-[(5-phospho-beta-D-ribosylamino)methylideneamino]imidazole-4-carboxamide = 5-[(5-phospho-1-deoxy-D-ribulos-1-ylimino)methylamino]-1-(5-phospho-beta-D-ribosyl)imidazole-4-carboxamide [RHEA:15469]
Step 5 of 9: imidazole glycerol-phosphate synthase (EC 4.3.2.10). Genes: hisF (CPT03_12410, A0A2D1U6I9)
  5-[(5-phospho-1-deoxy-D-ribulos-1-ylimino)methylamino]-1-(5-phospho-beta-D-ribosyl)imidazole-4-carboxamide + L-glutamine = D-erythro-1-(imidazol-4-yl)glycerol 3-phosphate + 5-amino-1-(5-phospho-beta-D-ribosyl)imidazole-4-carboxamide + L-glutamate + H(+) [RHEA:24793]
Step 5 of 9: imidazole glycerol-phosphate synthase (EC 4.3.2.10); glutaminase (EC 3.5.1.2). Genes: hisH (CPT03_12400, A0A2D1U6I7)
  5-[(5-phospho-1-deoxy-D-ribulos-1-ylimino)methylamino]-1-(5-phospho-beta-D-ribosyl)imidazole-4-carboxamide + L-glutamine = D-erythro-1-(imidazol-4-yl)glycerol 3-phosphate + 5-amino-1-(5-phospho-beta-D-ribosyl)imidazole-4-carboxamide + L-glutamate + H(+) [RHEA:24793]
  L-glutamine + H2O = L-glutamate + NH4(+) [RHEA:15889]
Step 6 of 9: imidazoleglycerol-phosphate dehydratase (EC 4.2.1.19); histidinol-phosphatase (EC 3.1.3.15). Genes: hisB (CPT03_12395, A0A2D1U6K4)
  D-erythro-1-(imidazol-4-yl)glycerol 3-phosphate = 3-(imidazol-4-yl)-2-oxopropyl phosphate + H2O [RHEA:11040]
  L-histidinol phosphate + H2O = L-histidinol + phosphate [RHEA:14465]
Step 7 of 9: histidinol-phosphate transaminase (EC 2.6.1.9). Genes: hisC (CPT03_12390, A0A2D1U6H3)
  L-histidinol phosphate + 2-oxoglutarate = 3-(imidazol-4-yl)-2-oxopropyl phosphate + L-glutamate [RHEA:23744]
Step 9 of 9: histidinol dehydrogenase (EC 1.1.1.23). Genes: hisD (CPT03_12385, A0A2D1U6H5)
  L-histidinol + 2 NAD(+) + H2O = L-histidine + 2 NADH + 3 H(+) [RHEA:20641]
